Organism: Rhizobium pisi. Proteins placed by automatic annotation (unreviewed entries).

Sub-pathway: L-homocysteine from S-adenosyl-L-homocysteine
Step 1 of 1: adenosylhomocysteinase (EC 3.13.2.1). Genes: ahcY (FHS26_005980, A0A3R9GV63)
  S-adenosyl-L-homocysteine + H2O = L-homocysteine + adenosine [RHEA:21708]

Pathway: L-homocysteine biosynthesis (amino-acid biosynthesis) in Rhizobium pisi.
